A KEGG organism pathway
Organism: Kiritimatiella glycovorans (Prokaryotes > Bacteria > Kiritimatiellota > Kiritimatiella)
Derived from the reference map by orthology, which does not show that the pathway is active here.

[Reaction sequence 1 (genes listed for only part of it)]
Step 1: Sulfur-carrier protein => Adenylyl-[sulfur-carrier protein]. Reaction R07459. No gene is listed for this step.
Step 2: Adenylyl-[sulfur-carrier protein] => Thiocarboxy-[sulfur-carrier protein]. Reaction R07461. No gene is listed for this step.
Step 3: New starting compound: L-Tyrosine => Iminoglycine. L-Tyrosine + S-Adenosyl-L-methionine + Reduced acceptor <=> Iminoglycine + 4-Cresol + 5'-Deoxyadenosine + L-Methionine + Acceptor (R10246, EC 4.1.99.19). Catalysed by 2-iminoacetate synthase: thiH_1 (L21SP4_01737), thiH_2 (L21SP4_01856).
Step 4: 1-Deoxy-D-xylulose 5-phosphate + Iminoglycine + Thiocarboxy-[sulfur-carrier protein] => 2-[(2R,5Z)-2-Carboxy-4-methylthiazol-5(2H)-ylidene]ethyl phosphate. 1-Deoxy-D-xylulose 5-phosphate + Iminoglycine + Thiocarboxy-[sulfur-carrier protein] <=> 2-[(2R,5Z)-2-Carboxy-4-methylthiazol-5(2H)-ylidene]ethyl phosphate + Sulfur-carrier protein + 2 H2O (R10247, EC 2.8.1.10). Catalysed by thiazole synthase: thiG (L21SP4_01738).
Step 5: 2-[(2R,5Z)-2-Carboxy-4-methylthiazol-5(2H)-ylidene]ethyl phosphate => 2-(2-Carboxy-4-methylthiazol-5-yl)ethyl phosphate. Reaction R09977. No gene is listed for this step.
Step 6: New starting compound: Aminoimidazole ribotide => 4-Amino-2-methyl-5-(phosphooxymethyl)pyrimidine. Aminoimidazole ribotide + S-Adenosyl-L-methionine <=> 4-Amino-2-methyl-5-(phosphooxymethyl)pyrimidine + 5'-Deoxyadenosine + L-Methionine + Formate + CO (R03472, EC 4.1.99.17). Catalysed by phosphomethylpyrimidine synthase: thiC (L21SP4_00806).
Step 7: 4-Amino-2-methyl-5-(phosphooxymethyl)pyrimidine => 4-Amino-5-hydroxymethyl-2-methylpyrimidine diphosphate. ATP + 4-Amino-2-methyl-5-(phosphooxymethyl)pyrimidine <=> ADP + 4-Amino-5-hydroxymethyl-2-methylpyrimidine diphosphate (R04509, EC 2.7.4.7). Catalysed by hydroxymethylpyrimidine/phosphomethylpyrimidine kinase: thiD (L21SP4_00339).
Step 8: 4-Amino-5-hydroxymethyl-2-methylpyrimidine diphosphate + 2-(2-Carboxy-4-methylthiazol-5-yl)ethyl phosphate => Thiamin monophosphate. 4-Amino-5-hydroxymethyl-2-methylpyrimidine diphosphate + 2-(2-Carboxy-4-methylthiazol-5-yl)ethyl phosphate <=> Thiamin monophosphate + Diphosphate + CO2 (R10712, EC 2.5.1.3). Catalysed by thiamine-phosphate pyrophosphorylase: thiE (L21SP4_01735).
Step 9: Thiamin monophosphate => Thiamin diphosphate. ATP + Thiamin monophosphate <=> ADP + Thiamin diphosphate (R00617, EC 2.7.4.16). Catalysed by thiamine-monophosphate kinase: thiL (L21SP4_01416).

[Reaction sequence 2 (genes listed for only part of it)]
Step 1: 5-(2-Hydroxyethyl)-4-methylthiazole => 4-Methyl-5-(2-phosphooxyethyl)thiazole. Reaction R04448. No gene is listed for this step.
Step 2: New starting compound: 4-Amino-5-hydroxymethyl-2-methylpyrimidine => 4-Amino-2-methyl-5-(phosphooxymethyl)pyrimidine. ATP + 4-Amino-5-hydroxymethyl-2-methylpyrimidine <=> ADP + 4-Amino-2-methyl-5-(phosphooxymethyl)pyrimidine (R03471, EC 2.7.1.49). Catalysed by hydroxymethylpyrimidine/phosphomethylpyrimidine kinase: thiD.
Step 3: 4-Amino-2-methyl-5-(phosphooxymethyl)pyrimidine => 4-Amino-5-hydroxymethyl-2-methylpyrimidine diphosphate. Reaction R04509 (thiD), as in step 7 of reaction sequence 1.
Step 4: 4-Amino-5-hydroxymethyl-2-methylpyrimidine diphosphate + 4-Methyl-5-(2-phosphooxyethyl)thiazole => Thiamin monophosphate. 4-Amino-5-hydroxymethyl-2-methylpyrimidine diphosphate + 4-Methyl-5-(2-phosphooxyethyl)thiazole <=> Diphosphate + Thiamin monophosphate (R03223, EC 2.5.1.3). Catalysed by thiamine-phosphate pyrophosphorylase: thiE.

[Further reactions]
* Thiamin monophosphate => Thiamine. Thiamin monophosphate + H2O <=> Thiamine + Orthophosphate (R02135, EC 3.1.3.1). Catalysed by alkaline phosphatase: phoB (L21SP4_01818).
* Thiamin diphosphate => Thiamin triphosphate. Thiamin diphosphate + ADP <=> Thiamin triphosphate + AMP (R11319, EC 2.7.4.3). Catalysed by adenylate kinase: adk (L21SP4_01695).
* [Enzyme]-cysteine + L-Cysteine => [Enzyme]-S-sulfanylcysteine. [Enzyme]-cysteine + L-Cysteine <=> [Enzyme]-S-sulfanylcysteine + L-Alanine (R07460, EC 2.8.1.7). Catalysed by cysteine desulfurase: nifS (L21SP4_00037).

The pathway described above: Thiamine metabolism - Kiritimatiella glycovorans
KEGG pathway vbl00730
Class: Metabolism > Metabolism of cofactors and vitamins
